Galactose metabolism in Fischerella thermalis JSC-11

Class: Carbohydrate metabolism. Proteins placed by automatic annotation (unreviewed entries).

Member: UDP-glucose 4-epimerase (EC 5.1.3.2). Genes: FJSC11DRAFT_2040 (G6FSE4)
  UDP-alpha-D-glucose = UDP-alpha-D-galactose [RHEA:22168]
